Methylglyoxal degradation in Caballeronia catudaia

Class: Secondary metabolite metabolism. Proteins placed by automatic annotation (unreviewed entries).

Sub-pathway: (R)-lactate from methylglyoxal
Step 1 of 2: lactoylglutathione lyase (EC 4.4.1.5). Genes: AWB75_01830 (A0A158A6N0)
  (R)-S-lactoylglutathione = methylglyoxal + glutathione [RHEA:19069]
Step 2 of 2: hydroxyacylglutathione hydrolase (EC 3.1.2.6). Genes: gloB (AWB75_02039, A0A158ADR5)
  an S-(2-hydroxyacyl)glutathione + H2O = a 2-hydroxy carboxylate + glutathione + H(+) [RHEA:21864]
